Threonine biosynthesis in Eggerthella lenta DSM 2243

Genome GCF_000024265.1 (Actinomycetota); 1 of 3 orthologous groups present.

- ThrC, Threonine synthase (COG0498; EC 4.2.3.1): ELEN_RS02835 (WP_226844571.1, 517 aa)
  O-phospho-L-homoserine + H2O = L-threonine + phosphate
Not found in this genome: ThrB (COG0083), SrkA (COG2334)
